Organism: Nitratireductor indicus C115. Proteins placed by automatic annotation (unreviewed entries).

Sub-pathway: UDP from UMP (UMPK route)
Step 1 of 1: UMP kinase (EC 2.7.4.22). Genes: pyrH (NA8A_03075, K2P972)
  UMP + ATP = UDP + ADP [RHEA:24400]

Sub-pathway: CTP from UDP
Step 2 of 2: CTP synthase (glutamine hydrolyzing) (EC 6.3.4.2). Genes: NA8A_11033 (K2PNI3)
  UTP + L-glutamine + ATP + H2O = CTP + L-glutamate + ADP + phosphate + 2 H(+) [RHEA:26426]
Step 2 of 2: CTP synthase (glutamine hydrolyzing) (EC 6.3.4.2). Genes: pyrG (NA8A_21301, K2NYY1)
  UTP + L-glutamine + ATP + H2O = CTP + L-glutamate + ADP + phosphate + 2 H(+) [RHEA:26426]
  UTP + NH4(+) + ATP = CTP + ADP + phosphate + 2 H(+) [RHEA:16597]
  L-glutamine + H2O = L-glutamate + NH4(+) [RHEA:15889]

Pathway: CTP biosynthesis via de novo pathway (pyrimidine metabolism) in Nitratireductor indicus C115.
